Nucleotide Salvage Pathway in Chitinophaga arvensicola DSM 3695
Subsystem of EMBL GEMs Chitinophaga arvensicola DSM 3695, a genome-scale metabolic model of Chitinophaga arvensicola DSM 3695. It holds 91 reactions and 53 genes.
The model file names no subsystems; reactions are grouped by the subsystem or pathway that their identifiers have in BiGG, VMH, KEGG or MetaCyc, so a group may be only a fragment of its pathway.

reaction | equation | compartment | EC | gene rule | PMID
Adenylate kinase | AMP + ATP <-> 2 ADP | cytosol | 2.7.4.3 | WP_089890260.1 | -
Adentylate kinase (GTP) | AMP + GTP <-> ADP + GDP | cytosol | 2.7.4.4 | WP_089889784.1 or WP_089890260.1 | -
Adenylate cyclase | ATP -> CAMP + Diphosphate | cytosol | 4.6.1.1 | WP_089894529.1 | -
3',5'-cyclic-nucleotide phosphodiesterase | CAMP + H2O -> AMP + H+ | cytosol | 3.1.4.53 | WP_089895757.1 | -
AMP nucleosidase | AMP + H2O -> Adenine + Alpha-D-Ribose 5-phosphate | cytosol | 3.2.2.4 | WP_089903436.1 | -
Adenine deaminase | Adenine + H+ + H2O -> Hypoxanthine + Ammonium | cytosol | 3.5.4.2 | WP_089889263.1 | -
Hypoxanthine dehydrogenase | H2O + Hypoxanthine + NAD+ -> H+ + NADH + Xanthine | cytosol | 1.17.1.4 | WP_089902014.1 | -
Purine-nucleoside phosphorylase (Xanthosine) | Phosphate + Xanthosine <-> Alpha-D-Ribose 1-phosphate + Xanthine | cytosol | 2.4.2.1 | WP_089896845.1 | -
Purine-nucleoside phosphorylase (Adenosine) | Adenosine + Phosphate <-> Adenine + Alpha-D-Ribose 1-phosphate | cytosol | 2.4.2.1 | WP_089896845.1 | -
Purine-nucleoside phosphorylase (Deoxyadenosine) | Deoxyadenosine + Phosphate <-> 2-Deoxy-D-ribose 1-phosphate + Adenine | cytosol | 2.4.2.1 | WP_089896845.1 | -
Deoxyuridine phosphorylase | Deoxyuridine + Phosphate <-> 2-Deoxy-D-ribose 1-phosphate + Uracil | cytosol | 2.4.2.4 | WP_089896845.1 | -
Purine-nucleoside phosphorylase (Deoxyguanosine) | Deoxyguanosine + Phosphate <-> 2-Deoxy-D-ribose 1-phosphate + Guanine | cytosol | 2.4.2.4 | WP_089896845.1 | -
Purine-nucleoside phosphorylase (Deoxyinosine) | Deoxyinosine + Phosphate <-> 2-Deoxy-D-ribose 1-phosphate + Hypoxanthine | cytosol | 2.4.2.4 | WP_089896845.1 | -
Hypoxanthine phosphoribosyltransferase (Hypoxanthine) | Hypoxanthine + 5-Phospho-alpha-D-ribose 1-diphosphate -> IMP + Diphosphate | cytosol | 2.4.2.8 | WP_089893160.1 | -
5'-nucleotidase (IMP) | H2O + IMP -> Inosine + Phosphate | cytosol | 3.1.3.5 | WP_089892793.1 or WP_089897821.1 | -
Purine-nucleoside phosphorylase (Inosine) | Inosine + Phosphate <-> Hypoxanthine + Alpha-D-Ribose 1-phosphate | cytosol | 2.4.2.15 | WP_089896845.1 | -
Purine-nucleoside phosphorylase (Guanosine) | Guanosine + Phosphate <-> Guanine + Alpha-D-Ribose 1-phosphate | cytosol | 2.4.2.15 | WP_089896845.1 | -
Guanine deaminase | Guanine + H+ + H2O -> Ammonium + Xanthine | cytosol | 3.5.4.3 | WP_089895948.1 | -
Xanthine dehydrogenase | H2O + NAD+ + Xanthine -> H+ + NADH + Urate | cytosol | 1.17.1.4 | WP_089902014.1 | -
Guanine phosphoribosyltransferase | Guanine + 5-Phospho-alpha-D-ribose 1-diphosphate -> GMP + Diphosphate | cytosol | 2.4.2.8 | WP_089893160.1 | -
Guanylate kinase (GMP:ATP) | ATP + GMP <-> ADP + GDP | cytosol | 2.7.4.8 | WP_089889784.1 or WP_089900623.1 | -
5'-nucleotidase (GMP) | GMP + H2O -> Guanosine + Phosphate | cytosol | 3.1.3.5 | WP_089892793.1 | -
Pyrimidine-nucleoside phosphorylase (uracil) | Phosphate + Uridine <-> Alpha-D-Ribose 1-phosphate + Uracil | cytosol | 2.4.2.3 | - | -
Uracil phosphoribosyltransferase | 5-Phospho-alpha-D-ribose 1-diphosphate + Uracil -> Diphosphate + UMP | cytosol | 2.4.2.9 | WP_089889272.1 or WP_089895325.1 or WP_089897367.1 | -
5'-nucleotidase (UMP) | H2O + UMP -> Phosphate + Uridine | cytosol | 3.1.3.5 | WP_089890714.1 or WP_089892793.1 or WP_089897821.1 | -
UMP kinase | ATP + UMP <-> ADP + UDP | cytosol | 2.7.4.4 | WP_089890113.1 or WP_089893721.1 | -
Ap4A synthetase | 2 ATP + H+ -> P1,P4-Bis(5'-adenosyl) tetraphosphate + Diphosphate | cytosol | 2.7.7 | WP_089891417.1 | -
Ap4A hydrolase | P1,P4-Bis(5'-adenosyl) tetraphosphate + H2O -> 2 ADP + 2 H+ | cytosol | 3.6.1.41 | WP_089897252.1 or WP_089901791.1 | -
ATP amine hydrolysis (spontaneous) | ATP + H+ + H2O -> ITP + Ammonium | cytosol | 3.5.4.18 | none (spontaneous) | -
Adentylate kinase (ITP) | AMP + ITP <-> ADP + IDP | cytosol | - | WP_089890260.1 | -
Nucleoside-triphosphatase (ITP) | H2O + ITP -> H+ + IDP + Phosphate | cytosol | 3.6.1.5 | WP_089891595.1 | -
Nucleoside triphosphate pyrophosphorylase (itp) | H2O + ITP -> H+ + IMP + Diphosphate | cytosol | 3.6.1.8 | WP_089901009.1 | -
Cytosine deaminase | Cytosine + H+ + H2O -> Ammonium + Uracil | cytosol | 3.5.4.1 | WP_089889663.1 or WP_089892664.1 | -
Cytidylate kinase (CMP) | ATP + CMP <-> ADP + CDP | cytosol | 2.7.4.25 | WP_089893721.1 | -
Nucleoside-diphosphate kinase (ATP:CDP) | ATP + CDP <-> ADP + CTP | cytosol | 2.7.4.6 | WP_079471943.1 | -
Nucleoside-triphosphatase (CTP) | CTP + H2O -> CDP + H+ + Phosphate | cytosol | 3.6.1.5 | WP_089891595.1 | -
Ribonucleoside-diphosphate reductase (CDP) | CDP + Reduced thioredoxin -> DCDP + H2O + Oxidized thioredoxin | cytosol | 1.17.4.1 | WP_089891246.1 or WP_089891750.1 or WP_089898716.1 or (WP_089891246.1 and WP_089894020.1 and WP_089894023.1) or (WP_089894020.1 and WP_089894023.1 and WP_089895520.1) | -
Cytidylate kinase (dCMP) | ATP + DCMP <-> ADP + DCDP | cytosol | 2.7.4.25 | WP_089893721.1 | -
Nucleoside-diphosphate kinase (ATP:dCDP) | ATP + DCDP <-> ADP + DCTP | cytosol | 2.7.4.6 | WP_079471943.1 | -
DCTP deaminase | DCTP + H+ + H2O -> DUTP + Ammonium | cytosol | 3.5.4.13 | WP_089900957.1 | -
DUTP diphosphatase | DUTP + H2O -> DUMP + H+ + Diphosphate | cytosol | 3.6.1.23 | WP_089889304.1 | -
5'-nucleotidase (dUMP) | DUMP + H2O -> Deoxyuridine + Phosphate | cytosol | 3.1.3.89 | WP_089890714.1 or WP_089892793.1 or WP_089897821.1 | -
Deoxyuridine kinase (ATP:Deoxyuridine) | ATP + Deoxyuridine -> ADP + DUMP + H+ | cytosol | 2.7.1.21 | WP_089903459.1 | -
Thymidylate synthase | DUMP + 5,10-Methylenetetrahydrofolate -> 7,8-Dihydrofolate + DTMP | cytosol | 2.1.1.45 | WP_089894676.1 | -
DTMP kinase | ATP + DTMP <-> ADP + DTDP | cytosol | 2.7.4.9 | WP_089891202.1 | -
Nucleoside-diphosphate kinase (ATP:dTDP) | ATP + DTDP <-> ADP + DTTP | cytosol | 2.7.4.6 | WP_079471943.1 | -
Nucleoside triphosphate pyrophosphorylase (dttp) | DTTP + H2O -> DTMP + H+ + Diphosphate | cytosol | 3.6.1.19 | WP_089901009.1 | -
5'-nucleotidase (dTMP) | DTMP + H2O -> Phosphate + Thymidine | cytosol | 3.1.3.89 | WP_089890714.1 or WP_089892793.1 or WP_089897821.1 | -
Thymidine kinase (ATP:thymidine) | ATP + Thymidine -> ADP + DTMP + H+ | cytosol | 2.7.1.21 | WP_089903459.1 | -
Uridylate kinase (dUMP) | ATP + DUMP <-> ADP + DUDP | cytosol | 2.7.4.9 | WP_089893721.1 | -
Nucleoside-diphosphate kinase (ATP:dUDP) | ATP + DUDP <-> ADP + DUTP | cytosol | 2.7.4.6 | WP_079471943.1 | -
Nucleoside triphosphate pyrophosphorylase (dctp) | DCTP + H2O -> DCMP + H+ + Diphosphate | cytosol | 3.6.1.65 | WP_089901009.1 | -
5'-nucleotidase (dCMP) | DCMP + H2O -> Deoxycytidine + Phosphate | cytosol | 3.1.3.89 | WP_089892793.1 or WP_089897821.1 | -
Deoxycytidine deaminase | Deoxycytidine + H+ + H2O -> Deoxyuridine + Ammonium | cytosol | 3.5.4.5 | WP_089894719.1 or WP_089897814.1 | -
Nucleoside triphosphate pyrophosphorylase (ctp) | CTP + H2O -> CMP + H+ + Diphosphate | cytosol | 3.6.1.8 | WP_089901009.1 | -
Ribonucleoside triphosphate reductase  CTP | CTP + Reduced thioredoxin -> DCTP + H2O + Oxidized thioredoxin | cytosol | 1.17.4.2 | WP_089893189.1 or WP_089901509.1 | -
Diguanylate cyclase | 2 GTP -> 2 Diphosphate + Cyclic diguanosine monophosphate | cytosol | - | WP_089894708.1 or WP_089898086.1 or WP_089903697.1 or WP_089904033.1 | -
GTP diphosphohydrolase | GTP + 2 H2O -> GMP + 2 H+ + 2 Phosphate | cytosol | 3.6.1.5 | WP_089896849.1 | -
GTP amine hydrolysis (spontaneous) | GTP + H+ + H2O -> Ammonium + XTP | cytosol | - | none (spontaneous) | -
Nucleoside triphosphate pyrophosphorylase (xtp) | H2O + XTP -> H+ + Diphosphate + Xanthosine 5'-phosphate | cytosol | 3.6.1.66 | WP_089903278.1 | -
5'-nucleotidase (XMP) | H2O + Xanthosine 5'-phosphate -> Phosphate + Xanthosine | cytosol | 3.1.3.5 | WP_089892793.1 or WP_089897821.1 | -
Linear diguanylate phosphodiesterase | H2O + 5-Phosphoguanylyl(3->5)guanosine -> 2 GMP + H+ | cytosol | - | - | -
Nucleoside-diphosphate kinase (ATP:GDP) | ATP + GDP <-> ADP + GTP | cytosol | 2.7.4.6 | WP_079471943.1 | -
Nucleoside-diphosphate kinase (ATP:UDP) | ATP + UDP <-> ADP + UTP | cytosol | 2.7.4.6 | WP_079471943.1 | -
Nucleoside triphosphate pyrophosphorylase (utp) | H2O + UTP -> H+ + Diphosphate + UMP | cytosol | 3.6.1.8 | WP_089901009.1 | -
Ribonucleoside triphosphate reductase  UTP | Reduced thioredoxin + UTP -> DUTP + H2O + Oxidized thioredoxin | cytosol | 1.17.4.2 | WP_089893189.1 or WP_089901509.1 | -
Nicotinate-nucleotide adenylyltransferase | ATP + H+ + Nicotinate D-ribonucleotide <-> Deamino-NAD+ + Diphosphate | cytosol | 2.7.7.18 | WP_089890402.1 or WP_089896770.1 | -
5'-nucleotidase (CMP) | CMP + H2O -> Cytidine + Phosphate | cytosol | 3.1.3.91 | WP_089892793.1 or WP_089897821.1 | -
Cytidine deaminase | Cytidine + H+ + H2O -> Ammonium + Uridine | cytosol | 3.5.4.5 | WP_089894719.1 or WP_089897814.1 | -
5'-nucleotidase (AMP) | AMP + H2O -> Adenosine + Phosphate | cytosol | 3.1.3.5 | WP_089892793.1 or WP_089897821.1 | -
Adenosine kinase | Adenosine + ATP -> ADP + AMP + H+ | cytosol | 2.7.1.74 | WP_089890260.1 or WP_089891295.1 or WP_089903020.1 | -
Nucleoside-triphosphatase (GTP) | GTP + H2O -> GDP + H+ + Phosphate | cytosol | 3.6.5.6 | WP_089891595.1 | -
Nucleoside triphosphate pyrophosphorylase (gtp) | GTP + H2O -> GMP + H+ + Diphosphate | cytosol | 3.6.1.8 | WP_089901009.1 | -
Nucleoside triphosphate pyrophosphorylase (atp) | ATP + H2O -> AMP + H+ + Diphosphate | cytosol | 3.6.1.8 | WP_089901009.1 | -
Ribonucleoside-diphosphate reductase (ADP) | ADP + Reduced thioredoxin -> DADP + H2O + Oxidized thioredoxin | cytosol | 1.17.4.1 | WP_089891246.1 or WP_089891750.1 or WP_089898716.1 or (WP_089891246.1 and WP_089894020.1 and WP_089894023.1) or (WP_089894020.1 and WP_089894023.1 and WP_089895520.1) | -
Deoxyadenylate kinase | ATP + DAMP <-> ADP + DADP | cytosol | 2.7.4.3 | WP_089890260.1 or WP_089895222.1 | -
Nucleoside-diphosphate kinase (ATP:dADP) | ATP + DADP <-> ADP + DATP | cytosol | 2.7.4.6 | WP_079471943.1 | -
DATP amine hydrolysis (spontaneous) | DATP + H+ + H2O -> DITP + Ammonium | cytosol | - | none (spontaneous) | -
Nucleoside triphosphate pyrophosphorylase (ditp) | DITP + H2O -> DIMP + H+ + Diphosphate | cytosol | 3.6.1.66 | WP_089901009.1 or WP_089903278.1 | -
5'-nucleotidase (dIMP) | DIMP + H2O -> Deoxyinosine + Phosphate | cytosol | - | - | -
Nucleoside triphosphate pyrophosphorylase (datp) | DATP + H2O -> DAMP + H+ + Diphosphate | cytosol | 3.6.1.19 | WP_089901009.1 | -
5'-nucleotidase (dAMP) | DAMP + H2O -> Deoxyadenosine + Phosphate | cytosol | 3.1.3.89 | WP_089892793.1 or WP_089897821.1 | -
Ribonucleoside-diphosphate reductase (GDP) | GDP + Reduced thioredoxin -> DGDP + H2O + Oxidized thioredoxin | cytosol | 1.17.4.1 | WP_089891246.1 or WP_089891750.1 or WP_089898716.1 or (WP_089891246.1 and WP_089894020.1 and WP_089894023.1) or (WP_089894020.1 and WP_089894023.1 and WP_089895520.1) | -
Deoxyguanylate kinase (dGMP:ATP) | ATP + DGMP <-> ADP + DGDP | cytosol | 2.7.4.8 | WP_089889784.1 or WP_089900623.1 | -
Nucleoside-diphosphate kinase (ATP:dGDP) | ATP + DGDP <-> ADP + DGTP | cytosol | 2.7.4.6 | WP_079471943.1 | -
Nucleoside triphosphate pyrophosphorylase (dgtp) | DGTP + H2O -> DGMP + H+ + Diphosphate | cytosol | 3.6.1.19 | WP_089901009.1 | -
5'-nucleotidase (dGMP) | DGMP + H2O -> Deoxyguanosine + Phosphate | cytosol | 3.1.3.89 | WP_089892793.1 or WP_089897821.1 | -
Ribonucleoside-diphosphate reductase (UDP) | Reduced thioredoxin + UDP -> DUDP + H2O + Oxidized thioredoxin | cytosol | 1.17.4.1 | WP_089891246.1 or WP_089891750.1 or WP_089898716.1 or (WP_089891246.1 and WP_089894020.1 and WP_089894023.1) or (WP_089894020.1 and WP_089894023.1 and WP_089895520.1) | -
Ribonucleoside triphosphate reductase  ATP | ATP + Reduced thioredoxin -> DATP + H2O + Oxidized thioredoxin | cytosol | 1.17.4.2 | WP_089893189.1 or WP_089901509.1 | -
Ribonucleoside-triphosphate reductase (ATP) (flavodoxin) | ATP + Flavodoxin (reduced) - obsolete -> DATP + H2O + Flavodoxin (oxidized) - obsolete | cytosol | - | - | -
Ribonucleoside triphosphate reductase  GTP | GTP + Reduced thioredoxin -> DGTP + H2O + Oxidized thioredoxin | cytosol | 1.17.4.2 | WP_089893189.1 or WP_089901509.1 | -